flavin biosynthesis I (bacteria and plants)

Organism: Zea mays CML52
Source: MaizeGDB_E2P2_CML52 E2P2 pathway table (computationally predicted pathway/genome database)

Steps:
1. 4 H2O + GTP => 3 H+ + 2 phosphate + 2,5-diamino-6-(5-phospho-D-ribosylamino)pyrimidin-4(3H)-one + formate (EC 3.5.4.25; GTP-CYCLOHYDRO-II-RXN)
   enzyme: GTP cyclohydrolase II, encoded by Zm00019ab033140, Zm00019ab172670, Zm00019ab234460, Zm00019ab234870, Zm00019ab339110
2. H+ + H2O + 2,5-diamino-6-(5-phospho-D-ribosylamino)pyrimidin-4(3H)-one => 5-amino-6-(5-phospho-D-ribosylamino)uracil + ammonium (EC 3.5.4.26; RIBOFLAVINSYNDEAM-RXN)
   enzyme: diaminohydroxyphosphoribosylaminopyrimidine deaminase, encoded by Zm00019ab001590, Zm00019ab001610, Zm00019ab231950
3. 5-amino-6-(5-phospho-D-ribosylamino)uracil + NADPH + H+ => 5-amino-6-(5-phospho-D-ribitylamino)uracil + NADP+ (EC 1.1.1.193; RIBOFLAVINSYNREDUC-RXN)
   enzyme: 5-amino-6-(5-phosphoribosylamino)uracil reductase, encoded by Zm00019ab231000
4. 5-amino-6-(5-phospho-D-ribitylamino)uracil + H2O => 5-amino-6-(D-ribitylamino)uracil + phosphate (EC 3.1.3.104; RIBOPHOSPHAT-RXN)
   enzyme: 5-amino-6-(5-phospho-D-ribitylamino)uracil phosphatase, encoded by Zm00019ab093090, Zm00019ab159810, Zm00019ab401110, Zm00019ab415530, Zm00019ab421350
5. D-ribulose 5-phosphate => H+ + formate + 1-deoxy-L-glycero-tetrulose 4-phosphate (EC 4.1.99.12; DIOHBUTANONEPSYN-RXN)
   enzyme: 3,4-dihydroxy-2-butanone-4-phosphate synthase, encoded by Zm00019ab033140, Zm00019ab172670, Zm00019ab234460, Zm00019ab234870
6. 5-amino-6-(D-ribitylamino)uracil + 1-deoxy-L-glycero-tetrulose 4-phosphate => H+ + 6,7-dimethyl-8-(1-D-ribityl)lumazine + phosphate + 2 H2O (EC 2.5.1.78; LUMAZINESYN-RXN)
   enzyme: 6,7-dimethyl-8-ribityllumazine synthase, encoded by Zm00019ab066180, Zm00019ab405850, Zm00019ab418580, Zm00019ab426700, Zm00019ab435140
   follows step 4
7. H+ + 2 6,7-dimethyl-8-(1-D-ribityl)lumazine => 5-amino-6-(D-ribitylamino)uracil + riboflavin (EC 2.5.1.9; RIBOFLAVIN-SYN-RXN)
   enzyme: riboflavin synthase, encoded by Zm00019ab396510, Zm00019ab396710
8. ATP + riboflavin => FMN + ADP + H+ (EC 2.7.1.26; RIBOFLAVINKIN-RXN)
   enzyme: riboflavin kinase, encoded by Zm00019ab267220, Zm00019ab358150
9. FMN + ATP + H+ <=> FAD + diphosphate (EC 2.7.7.2; FADSYN-RXN)
   enzyme: FAD synthase, encoded by Zm00019ab059400, Zm00019ab123420, Zm00019ab124000, Zm00019ab321210

Genes (27): Zm00019ab033140, Zm00019ab172670, Zm00019ab234460, Zm00019ab234870, Zm00019ab339110, Zm00019ab001590, Zm00019ab001610, Zm00019ab231950, Zm00019ab231000, Zm00019ab093090, Zm00019ab159810, Zm00019ab401110, Zm00019ab415530, Zm00019ab421350, Zm00019ab066180, Zm00019ab405850, Zm00019ab418580, Zm00019ab426700, Zm00019ab435140, Zm00019ab396510, Zm00019ab396710, Zm00019ab267220, Zm00019ab358150, Zm00019ab059400, Zm00019ab123420, Zm00019ab124000, Zm00019ab321210

Identifier: RIBOSYN2-PWY
Synonyms: riboflavin, FMN and FAD biosynthesis; vitamin B2 biosynthesis
Pathway class: Flavin Biosynthesis
Evidence in the reference record: experimental

Summary (from the reference record of this pathway):
General background: Riboflavin (vitamin B2) is produced exclusively in microorganisms and plants and has to be taken up by humans through their diet. In addition, a large amount of riboflavin is manufactured biotechnically to satisfy the need for this vitamin in human and animal nutrition and as a food colorant [PMID 16010344]. Riboflavin is the precursor for the flavocoenzymes FMN and FAD which constitute essential cofactors in crucial life processes in all organisms such as electron transport, photosynthesis, fatty acid oxidation and vitamin metabolism [PMID 16183635]. About the pathway: The biosynthesis of riboflavin is fed by two branches and is built from one molecule of GTP and two molecules of ribulose 5-phosphate. The first committed step in the pathway is catalyzed by GTP cyclohydrolase II which is a bifunctional enzyme also expressing 3,4-dihydroxy-2-butanone 4-phosphate synthase activity. Therefore the enzyme catalyzes the first steps in both branches, i.e. the formation of the pyrimidine and of the carbohydrate from GTP and ribulose-5-phosphate, respectively [PMID 7642114] [PMID 10783978]. The deamination of the reaction product 2,5-diamino-6-ribosylamino-4(3H)-pyrimidinone 5'-phosphate to form 5-amino-6-ribosylamino-2,4(1H,3H)-pyrimidinedione 5'-phosphate is carried out by diaminohydroxyphosphoribosylaminopyrimidine deaminase which activity has been demonstrated in Arabidopsis thaliana [PMID 15208317]. The further metabolization to 5-amino-6-ribitylamino-2,4(1H,3H)-pyrimidinedione occurs by the consecutive action of a reductase and a phosphatase which both have not yet been identified in Arabidopsis. The condensation of that pyrimidine derivative with 3,4-dihydroxy-2-butanone-4-phosphate (from the ribulose 5-phosphate branch) to afford 6,7-dimethyl-8-ribityllumazine is carried out by 6,7-dimethyl-8-ribityllumazine (DMRL) synthase [PMID 10419541], an enzyme with a complex structure of 60 identical 16.5-kDa subunits [PMID 10595538]. The following dismutation of 6,7-dimethyl-8-ribityllumazine to form riboflavin is catalyzed by riboflavin synthase. The dismutation side-product 5-amino-6-ribitylamino-2,4(1H,3H)-pyrimidinedione is than recycled and fed back to the riboflavin biosynthetic route [PMID 15927885]. Beyond the scope of riboflavin biosynthesis the formation of the flavocoenzymes FMN and FAD is catalyzed by two phosphotransferases, i.e. riboflavin kinase and FMN adenylyltransferase, respectively. The former enzyme has been identified and characterized in Arabidopsis actually demonstrating the bifunctional nature of the enzyme as riboflavin synthase/FMN hydrolase [PMID 16183635].
